(R)-pantothenate biosynthesis in Vreelandella subglaciescola

Class: Cofactor biosynthesis. Proteins placed by automatic annotation (unreviewed entries).

Sub-pathway: (R)-pantoate from 3-methyl-2-oxobutanoate
Step 1 of 2: 3-methyl-2-oxobutanoate hydroxymethyltransferase (EC 2.1.2.11). Genes: panB (SAMN05878437_1482, A0A1M7GF78)
  (6R)-5,10-methylene-5,6,7,8-tetrahydrofolate + 3-methyl-2-oxobutanoate + H2O = 2-dehydropantoate + (6S)-5,6,7,8-tetrahydrofolate [RHEA:11824]
Step 2 of 2: 2-dehydropantoate 2-reductase (EC 1.1.1.169). Genes: SAMN05878437_0521 (A0A1M7EY12)
  (R)-pantoate + NADP(+) = 2-dehydropantoate + NADPH + H(+) [RHEA:16233]

Sub-pathway: beta-alanine from L-aspartate
Step 1 of 1: aspartate 1-decarboxylase (EC 4.1.1.11). Genes: panD (SAMN05878437_1484, A0A1M7GEL6)
  L-aspartate + H(+) = beta-alanine + CO2 [RHEA:19497]

Sub-pathway: (R)-pantothenate from (R)-pantoate and beta-alanine
Step 1 of 1: pantoate--beta-alanine ligase (AMP-forming) (EC 6.3.2.1). Genes: panC (SAMN05878437_1483, A0A1M7GEZ1)
  (R)-pantoate + beta-alanine + ATP = (R)-pantothenate + AMP + diphosphate + H(+) [RHEA:10912]
